A KEGG organism pathway
Organism: Gallibacterium salpingitidis (Prokaryotes > Bacteria > other Gammaproteobacteria > Gallibacterium)
Derived from the reference map by orthology, which does not show that the pathway is active here.

## Reactions
  trans-3-Chloro-2-propene-1-ol => trans-3-Chloroallyl aldehyde. trans-3-Chloro-2-propene-1-ol + NAD+ <=> trans-3-Chloroallyl aldehyde + NADH + H+ (R05233, EC 1.1.1.1). Catalysed by acetaldehyde dehydrogenase / alcohol dehydrogenase: adhE (NYR30_12300).
  cis-3-Chloro-2-propene-1-ol => cis-3-Chloroallyl aldehyde. cis-3-Chloro-2-propene-1-ol + NAD+ <=> cis-3-Chloroallyl aldehyde + NADH + H+ (R05234, EC 1.1.1.1). Catalysed by acetaldehyde dehydrogenase / alcohol dehydrogenase: adhE.

This pathway is Chloroalkane and chloroalkene degradation - Gallibacterium salpingitidis.
KEGG pathway gss00625
Class: Metabolism > Xenobiotics biodegradation and metabolism
